Formation of Incision Complex in GG-NER

Organism: Schizosaccharomyces pombe
Source: Reactome R-SPO-5696395

Inferred computationally, by protein orthology, from the curated human pathway; names of forms and residue numbers follow that pathway's proteins.

PMID: 17948053, 14517266, 11511374, 17466626, 9716411, 16491090, 23038248, 15590680, 17000769, 19940136

Parent pathway: Global Genome Nucleotide Excision Repair (GG-NER)

Steps, following the curated links (steps without a link are placed after those that make their inputs):

Step 1. ERCC2 and ERCC3 DNA helicases form an open bubble structure in damaged DNA
Reaction: ATP + Ub:XPC:RAD23:CETN2:Distorted dsDNA:PAR-UV-DDB:TFIIH Core:XPA:PAR-PARP1,PAR-PARP2:CHD1L => ADP + Ub:XPC:RAD23:CETN2:Open bubble-dsDNA:PAR-UV-DDB:TFIIH Core:XPA:PAR-PARP1,PAR-PARP2:CHD1L + Pi
Location: nucleoplasm
Catalyst: Ub:XPC:RAD23:CETN2:Distorted dsDNA:PAR-UV-DDB:TFIIH Core:XPA:PAR-PARP1,PAR-PARP2:CHD1L, helicase activity
Where:
  Ub:XPC:RAD23:CETN2:Distorted dsDNA:PAR-UV-DDB:TFIIH Core:XPA:PAR-PARP1,PAR-PARP2:CHD1L = complex of Ub:XPC:RAD23:CETN2:Distorted dsDNA:PAR-UV-DDB:TFIIH Core:XPA:PAR-PARP1,PAR-PARP2, Ghost homologue of CHD1L
  Ub:XPC:RAD23:CETN2:Distorted dsDNA:PAR-UV-DDB:TFIIH Core:XPA:PAR-PARP1,PAR-PARP2 = complex of XPA (rhp14), Ub:XPC:RAD23:CETN2:Distorted dsDNA:PAR-UV-DDB:PAR-PARP1,PAR-PARP2, TFIIH Core
  Ub:XPC:RAD23:CETN2:Distorted dsDNA:PAR-UV-DDB:PAR-PARP1,PAR-PARP2 = complex of PAR-PARP1,PAR-PARP2 dimers, Ub:XPC:RAD23:CETN2:Distorted dsDNA:PAR-UV-DDB
  PAR-PARP1,PAR-PARP2 dimers = complex of 2 Ghost homologue of PAR-PARP1,PAR-PARP2
  Ub:XPC:RAD23:CETN2:Distorted dsDNA:PAR-UV-DDB = complex of Distorted dsDNA, PAR-UV-DDB, Ub:XPC:RAD23:CETN2
  PAR-UV-DDB = complex of pcu4, RBX1, DDB1:PAR-DDB2
  DDB1:PAR-DDB2 = complex of Ghost homologue of PAR-DDB2, DDB1
  Ub:XPC:RAD23:CETN2 = complex of CETN2 (SPAC1687.14c), rhp23, Ub:XPC
  Ub:XPC = complex of Ghost homologue of Ub, Ub-XPC (rhp41)
  Ub-XPC (rhp41): with ubiquitinylated lysine
  TFIIH Core = complex of ERCC3 (ptr8), tfb4, tfb1, tfb5, ssl1, ERCC2 (rad15), tfb2
  Ub:XPC:RAD23:CETN2:Open bubble-dsDNA:PAR-UV-DDB:TFIIH Core:XPA:PAR-PARP1,PAR-PARP2:CHD1L = complex of PAR-PARP1,PAR-PARP2 dimers, Ghost homologue of CHD1L, XPA (rhp14), Ub:XPC:RAD23:CETN2:Open bubble-dsDNA:PAR-UV-DDB, TFIIH Core
  Ub:XPC:RAD23:CETN2:Open bubble-dsDNA:PAR-UV-DDB = complex of PAR-UV-DDB, damaged DNA with open bubble structure, Ub:XPC:RAD23:CETN2
PMID: 23352696, 19941824, 19713942, 11141066, 22081108, 17466626, 20876134, 16491090
Next: step 2

Step 2. SUMOylation of XPC
Reaction: SUMO1,2,3:UBE2I + Ub:XPC:RAD23:CETN2:Open bubble-dsDNA:PAR-UV-DDB:TFIIH Core:XPA:PAR-PARP1,PAR-PARP2:CHD1L => hus5 + Ub,SUMO:XPC:RAD23:CETN2:Open bubble-dsDNA:PAR-UV-DDB:TFIIH Core:XPA:PAR-PARP1, PAR-PARP2:CHD1L
Location: nucleoplasm
Catalyst: PIAS1,3, SUMO transferase activity
Where:
  SUMO1,2,3:UBE2I = any of SUMO1:C93-UBE2I
  SUMO1:C93-UBE2I = complex of SUMO1-C93-UBE2I (hus5), Homologues of UBE2I-G97-SUMO1
  SUMO1-C93-UBE2I (hus5): with S-(glycyl)-L-cysteine (Cys-Gly) at 93
  Homologues of UBE2I-G97-SUMO1 = any of UBE2I-G97-SUMO1 (pmt3), UBE2I-G97-SUMO1 (rad60)
  UBE2I-G97-SUMO1 (pmt3): with S-(glycyl)-L-cysteine (Cys-Gly) at 97
  UBE2I-G97-SUMO1 (rad60): with S-(glycyl)-L-cysteine (Cys-Gly) at 97
  Ub,SUMO:XPC:RAD23:CETN2:Open bubble-dsDNA:PAR-UV-DDB:TFIIH Core:XPA:PAR-PARP1, PAR-PARP2:CHD1L = complex of PAR-UV-DDB, PAR-PARP1,PAR-PARP2 dimers, damaged DNA with open bubble structure, Ghost homologue of CHD1L, XPA (rhp14), Ub,SUMO:XPC:RAD23:CETN2, TFIIH Core
  Ub,SUMO:XPC:RAD23:CETN2 = complex of CETN2 (SPAC1687.14c), Ub,SUMO:XPC, rhp23
  Ub,SUMO:XPC = complex of Ghost homologue of Ub, Ub,SUMO-XPC (rhp41), Homologues of SUMO1
  Ub,SUMO-XPC (rhp41): with ubiquitinylated lysine, sumoylated lysine
  Homologues of SUMO1 = any of pmt3(2-97), rad60(2-97)
  PIAS1,3 = any of PIAS1 (pli1), PIAS3 (pli1)
PMID: 26151477, 23751493, 26042670, 16030353

Step 3. ERCC1 binds ERCC4 (XPF)
Reaction: swi10 + rad16 => ERCC1:ERCC4
Location: nucleoplasm
Where:
  ERCC1:ERCC4 = complex of swi10, rad16
PMID: 7559382
Next: step 4

Step 4. Binding of ERCC1:ERCC4 (ERCC1:XPF) to pre-incision complex in GG-NER
Reaction: ERCC1:ERCC4 + GG-NER pre-incision complex:Open bubble-dsDNA => GG-NER incision complex:Open bubble dsDNA
Location: nucleoplasm
Where:
  GG-NER pre-incision complex:Open bubble-dsDNA = complex of RPA heterotrimer, ERCC5 (rad13), Open bubble-dsDNA:PAR-UV-DDB:TFIIH Core:XPA:PAR-PARP1, PAR-PARP2:CHD1L
  RPA heterotrimer = complex of ssb2(1-270), Ghost homologue of RPA1, ssb3
  Open bubble-dsDNA:PAR-UV-DDB:TFIIH Core:XPA:PAR-PARP1, PAR-PARP2:CHD1L = complex of PAR-UV-DDB, PAR-PARP1,PAR-PARP2 dimers, damaged DNA with open bubble structure, Ghost homologue of CHD1L, XPA (rhp14), TFIIH Core
  GG-NER incision complex:Open bubble dsDNA = complex of ERCC1:ERCC4, GG-NER pre-incision complex:Open bubble-dsDNA
PMID: 17948053, 14517266, 19940136
Leads on, in another pathway, to: 5'- incision of DNA by ERCC1:ERCC4 in GG-NER (in Dual Incision in GG-NER)

Step 5. Recruitment of XPA and release of CAK
Reaction: XPA (rhp14) + Ub:XPC:RAD23:CETN2:Distorted dsDNA:PAR-UV-DDB:TFIIH:PAR-PARP1,PAR-PARP2 => Ub:XPC:RAD23:CETN2:Distorted dsDNA:PAR-UV-DDB:TFIIH Core:XPA:PAR-PARP1,PAR-PARP2 + CAK
Location: nucleoplasm
Where:
  Ub:XPC:RAD23:CETN2:Distorted dsDNA:PAR-UV-DDB:TFIIH:PAR-PARP1,PAR-PARP2 = complex of Ub:XPC:RAD23:CETN2:Distorted dsDNA:PAR-UV-DDB:PAR-PARP1,PAR-PARP2, TFIIH
  TFIIH = complex of ERCC3 (ptr8), tfb4, tfb1, tfb5, ssl1, CAK, ERCC2 (rad15), tfb2
  CAK = complex of mcs2, pmh1, CDK7 (crk1)
PMID: 20368362, 18614043, 11278856, 19056823, 25154395, 23038248

Participating genes (26): SPAC1687.14c, crk1, ddb1, hus5, mcs2, pcu4, pli1, pmh1, pmt3, ptr8, rad13, rad15, rad16, rad60, rbx1, rhp14, rhp23, rhp41, ssb2, ssb3, ssl1, swi10, tfb1, tfb2, tfb4, tfb5